Organism: Heliomicrobium modesticaldum Ice1. Proteins placed by automatic annotation (unreviewed entries).

Sub-pathway: cob(II)yrinate a,c-diamide from sirohydrochlorin (anaerobic route)
Step 6 of 10: cobalt-precorrin-5B (C(1))-methyltransferase (EC 2.1.1.195). Genes: cbiD (HM1_2386, B0TIJ5)
  Co-precorrin-5B + S-adenosyl-L-methionine = Co-precorrin-6A + S-adenosyl-L-homocysteine [RHEA:26285]
Step 10 of 10: cobyrinate a,c-diamide synthase (glutamine-hydrolyzing) (EC 6.3.5.11). Genes: cbiA (HM1_2399, B0TIK8)
  cob(II)yrinate + 2 L-glutamine + 2 ATP + 2 H2O = cob(II)yrinate a,c diamide + 2 L-glutamate + 2 ADP + 2 phosphate + 2 H(+) [RHEA:26289]

Sub-pathway: adenosylcobalamin from cob(II)yrinate a,c-diamide
Step 5 of 7: adenosylcobinamide-phosphate guanylyltransferase (EC 2.7.7.62); adenosylcobinamide kinase (EC 2.7.1.156). Genes: HM1_2396 (B0TIK5)
  adenosylcob(III)inamide phosphate + GTP + H(+) = adenosylcob(III)inamide-GDP + diphosphate [RHEA:22712]
  adenosylcob(III)inamide + ATP = adenosylcob(III)inamide phosphate + ADP + H(+) [RHEA:15769]
  adenosylcob(III)inamide + GTP = adenosylcob(III)inamide phosphate + GDP + H(+) [RHEA:15765]
Step 7 of 7: adenosylcobinamide-GDP ribazoletransferase (EC 2.7.8.26). Genes: cobS (HM1_2402, B0TIL1)
  alpha-ribazole 5'-phosphate + adenosylcob(III)inamide-GDP = adenosylcob(III)alamin 5'-phosphate + GMP + H(+) [RHEA:23560]
  alpha-ribazole + adenosylcob(III)inamide-GDP = adenosylcob(III)alamin + GMP + H(+) [RHEA:16049]

Not placed at a step:
Other members. Genes: cbiN (HM1_0212, B0TDW8), cbiM (HM1_0213, B0TDW9), cobL (HM1_2387, B0TIJ6), cbiL (HM1_2388, B0TIJ7), cbiF (HM1_2389, B0TIJ8), cbiH (HM1_2391, B0TIK0), cbiJ (HM1_2392, B0TIK1), HM1_2394 (B0TIK3), cobQ (HM1_2397, B0TIK6), cbiB (HM1_2398, B0TIK7)

Pathway: adenosylcobalamin biosynthesis (cofactor biosynthesis) in Heliomicrobium modesticaldum Ice1.
